# Glycine, serine and threonine metabolism - Roseateles amylovorans
KEGG pathway roi00260
Organism: Roseateles amylovorans (Prokaryotes > Bacteria > Betaproteobacteria > Roseateles)
Genes are placed on KEGG's reference pathway by orthology. The organism may not use every step.
Only part of this genome's gene assignments is listed here.
Class: Metabolism > Amino acid metabolism

Serine is derived from 3-phospho-D-glycerate, an intermediate of glycolysis, and glycine is derived from serine. Threonine is an essential amino acid, which animals cannot synthesize. In bacteria and plants, threonine is derived from aspartate.

Threonine biosynthesis, aspartate => homoserine => threonine (module M00018, complete in this genome)
1. L-Aspartate => 4-Phospho-L-aspartate. ATP + L-Aspartate <=> ADP + 4-Phospho-L-aspartate (R00480, EC 2.7.2.4). Catalysed by aspartate kinase: N4261_09400.
2. 4-Phospho-L-aspartate => L-Aspartate 4-semialdehyde. L-Aspartate 4-semialdehyde + Orthophosphate + NADP+ <=> 4-Phospho-L-aspartate + NADPH + H+ (R02291, EC 1.2.1.11). Catalysed by aspartate-semialdehyde dehydrogenase: asd (N4261_10305).
3. L-Aspartate 4-semialdehyde <=> L-Homoserine. L-Homoserine + NAD+ <=> L-Aspartate 4-semialdehyde + NADH + H+ (R01773, EC 1.1.1.3). Catalysed by homoserine dehydrogenase: N4261_11660. Alternatively: L-Homoserine + NADP+ <=> L-Aspartate 4-semialdehyde + NADPH + H+ (R01775, EC 1.1.1.3). Catalysed by homoserine dehydrogenase: N4261_11660.
4. L-Homoserine => O-Phospho-L-homoserine. ATP + L-Homoserine <=> ADP + O-Phospho-L-homoserine (R01771, EC 2.7.1.39). Catalysed by homoserine kinase type II: N4261_07175.
5. O-Phospho-L-homoserine => L-Threonine. O-Phospho-L-homoserine + H2O <=> L-Threonine + Orthophosphate (R01466, EC 4.2.3.1). Catalysed by threonine synthase: thrC (N4261_11675).

Serine biosynthesis, glycerate-3P => serine (module M00020, complete in this genome)
1. 3-Phospho-D-glycerate <=> 3-Phosphonooxypyruvate. 3-Phospho-D-glycerate + NAD+ <=> 3-Phosphonooxypyruvate + NADH + H+ (R01513, EC 1.1.1.95). Catalysed by D-3-phosphoglycerate dehydrogenase / 2-oxoglutarate reductase: N4261_17760.
2. 3-Phosphonooxypyruvate <=> O-Phospho-L-serine. O-Phospho-L-serine + 2-Oxoglutarate <=> 3-Phosphonooxypyruvate + L-Glutamate (R04173, EC 2.6.1.52). Catalysed by phosphoserine aminotransferase: serC (N4261_16640).
3. O-Phospho-L-serine => L-Serine. O-Phospho-L-serine + H2O <=> L-Serine + Orthophosphate (R00582, EC 3.1.3.3). Catalysed by phosphoserine phosphatase: serB (N4261_08810).

Glycine cleavage system (module M00621, complete in this genome)
1. Glycine + Lipoylprotein <=> [Protein]-S8-aminomethyldihydrolipoyllysine + CO2 (R03425, EC 1.4.4.2). Catalysed by glycine cleavage system P protein (glycine dehydrogenase): gcvP (N4261_17525).
2. [Protein]-S8-aminomethyldihydrolipoyllysine + Tetrahydrofolate <=> Dihydrolipoylprotein + 5,10-Methylenetetrahydrofolate + Ammonia (R04125, EC 2.1.2.10). Catalysed by glycine cleavage system T protein (aminomethyltransferase): gcvT (N4261_17515).
3. Dihydrolipoylprotein => Lipoylprotein. Dihydrolipoylprotein + NAD+ <=> Lipoylprotein + NADH + H+ (R03815, EC 1.8.1.4). Catalysed by dihydrolipoyl dehydrogenase: lpdA (N4261_18940), lpdA (N4261_19960).
4. From the substrate of step 2: Glycine + Tetrahydrofolate => Ammonia + 5,10-Methylenetetrahydrofolate. Glycine + Tetrahydrofolate + NAD+ <=> 5,10-Methylenetetrahydrofolate + Ammonia + CO2 + NADH + H+ (R01221, EC 1.4.1.27). Catalysed by glycine cleavage system P protein (glycine dehydrogenase): gcvP; dihydrolipoyl dehydrogenase: lpdA; glycine cleavage system T protein (aminomethyltransferase): gcvT; glycine cleavage system H protein: gcvH (N4261_17520).

Cysteine biosynthesis, homocysteine + serine => cysteine (module M00338, complete in this genome)
1. L-Serine + L-Homocysteine => L-Cystathionine. L-Serine + L-Homocysteine <=> L-Cystathionine + H2O (R01290, EC 4.2.1.22). Catalysed by cystathionine beta-synthase: N4261_00285.
2. L-Cystathionine <=> L-Cysteine. L-Cystathionine + H2O <=> L-Cysteine + Ammonia + 2-Oxobutanoate (R01001, EC 4.4.1.1). Catalysed by cystathionine gamma-lyase: N4261_00280.

Further reactions
  Glycine <=> L-Serine. 5,10-Methylenetetrahydrofolate + Glycine + H2O <=> Tetrahydrofolate + L-Serine (R00945, EC 2.1.2.1). Catalysed by glycine hydroxymethyltransferase: N4261_10715.
  L-Serine => Pyruvate. L-Serine <=> Pyruvate + Ammonia (R00220, EC 4.3.1.17, 4.3.1.19). Catalysed by L-serine dehydratase: N4261_17530; threonine dehydratase: ilvA (N4261_05155); L-serine/L-threonine ammonia-lyase: N4261_05355.
  L-Threonine <=> Glycine. L-Threonine <=> Glycine + Acetaldehyde (R00751, EC 4.1.2.48). Catalysed by threonine aldolase: ltaE (N4261_02845).
  Glycine <=> L-2-Amino-3-oxobutanoic acid. Acetyl-CoA + Glycine <=> CoA + L-2-Amino-3-oxobutanoic acid (R00371, EC 2.3.1.29). Catalysed by glycine C-acetyltransferase: kbl (N4261_14540).
  Glycine <=> L-Allothreonine. L-Allothreonine <=> Glycine + Acetaldehyde (R06171, EC 4.1.2.48). Catalysed by threonine aldolase: ltaE.
  L-Threonine => 2-Oxobutanoate. L-Threonine <=> 2-Oxobutanoate + Ammonia (R00996, EC 4.3.1.19). Catalysed by threonine dehydratase: ilvA; L-serine/L-threonine ammonia-lyase: N4261_05355.
  L-Serine => L-Cysteine. L-Serine + Hydrogen sulfide <=> L-Cysteine + H2O (R00891, EC 4.2.1.22). Catalysed by cystathionine beta-synthase: N4261_00285.
  L-Serine => Phosphatidylserine. CDP-diacylglycerol + L-Serine <=> CMP + Phosphatidylserine (R01800, EC 2.7.8.8). Catalysed by CDP-diacylglycerol---serine O-phosphatidyltransferase: N4261_02055, pssA (N4261_19140).
  L-Serine => L-Tryptophan. L-Serine + Indoleglycerol phosphate <=> L-Tryptophan + D-Glyceraldehyde 3-phosphate + H2O (R02722, EC 4.2.1.20). Catalysed by tryptophan synthase alpha chain: trpA (N4261_10330); tryptophan synthase beta chain: trpB (N4261_10325).
  D-Glycerate <=> Hydroxypyruvate. D-Glycerate + NAD+ <=> Hydroxypyruvate + NADH + H+ (R01388, EC 1.1.1.81). Catalysed by glyoxylate/hydroxypyruvate/2-ketogluconate reductase: N4261_06025.
  D-Glycerate <=> Hydroxypyruvate. D-Glycerate + NADP+ <=> Hydroxypyruvate + NADPH + H+ (R01392, EC 1.1.1.79, 1.1.1.81). Catalysed by glyoxylate/hydroxypyruvate/2-ketogluconate reductase: N4261_06025.
  D-Glycerate => 2-Phospho-D-glycerate. D-Glycerate + ATP <=> 2-Phospho-D-glycerate + ADP (R08572, EC 2.7.1.165). Catalysed by glycerate 2-kinase: N4261_21405.
  2-Phospho-D-glycerate <=> 3-Phospho-D-glycerate (R01518, EC 5.4.2.11). Catalysed by 2,3-bisphosphoglycerate-dependent phosphoglycerate mutase: gpmA (N4261_22315); 2,3-bisphosphoglycerate-dependent phosphoglycerate mutase: N4261_24445.

Modules complete in this genome
  Serine biosynthesis, glycerate-3P => serine (M00020)
  Cysteine biosynthesis, homocysteine + serine => cysteine (M00338)
  Threonine biosynthesis, aspartate => homoserine => threonine (M00018)
  Glycine cleavage system (M00621)
